Pentose phosphate pathway in Silvibacterium bohemicum

Class: Carbohydrate degradation. Proteins placed by automatic annotation (unreviewed entries).

Sub-pathway: D-ribose 5-phosphate from D-ribulose 5-phosphate (non-oxidative stage)
Step 1 of 1: ribose-5-phosphate isomerase (EC 5.3.1.6). Genes: rpiA (HNQ77_002789, A0A841JTU9), rpiA (HNQ77_002319, A0A841JV72)
  aldehydo-D-ribose 5-phosphate = D-ribulose 5-phosphate [RHEA:14657]

Sub-pathway: D-glyceraldehyde 3-phosphate and beta-D-fructose 6-phosphate from D-ribose 5-phosphate and D-xylulose 5-phosphate (non-oxidative stage)
Step 2 of 3: transaldolase (EC 2.2.1.2). Genes: tal (HNQ77_004235, A0A841JXV5), tal (HNQ77_001733, A0A841K0L2), tal (HNQ77_002396, A0A841K2G5)
  D-sedoheptulose 7-phosphate + D-glyceraldehyde 3-phosphate = D-erythrose 4-phosphate + beta-D-fructose 6-phosphate [RHEA:17053]

Sub-pathway: D-ribulose 5-phosphate from D-glucose 6-phosphate (oxidative stage)
Step 1 of 3: glucose-6-phosphate dehydrogenase (NADP(+)) (EC 1.1.1.49); glucose-6-phosphate dehydrogenase [NAD(P)(+)] (EC 1.1.1.363). Genes: zwf (HNQ77_000857, A0A841JNS1), zwf (HNQ77_001732, A0A841JQW7), zwf (HNQ77_001942, A0A841JRF4), zwf (HNQ77_002451, A0A841JXN3), zwf (HNQ77_004350, A0A841K712)
  D-glucose 6-phosphate + NADP(+) = 6-phospho-D-glucono-1,5-lactone + NADPH + H(+) [RHEA:15841]
Step 2 of 3: 6-phosphogluconolactonase (EC 3.1.1.31). Genes: pgl (HNQ77_004351, A0A841K367)
  6-phospho-D-glucono-1,5-lactone + H2O = 6-phospho-D-gluconate + H(+) [RHEA:12556]
